# Photosynthesis > photophosphorylation > chlororespiration > NADH dehydrogenase-like (NDH) complex > subcomplex A > component NdhO

Organism: Calamus simplicifolius
Source: MapMan bin assignment (PLAZA 5.0)

Genes assigned to this bin (2):
- CALSI_Maker00030080
- CALSI_Maker00033719

Identifier: 1.1.8.1.2.8
Parent bin: Photosynthesis > photophosphorylation > chlororespiration > NADH dehydrogenase-like (NDH) complex > subcomplex A
